MapMan bin: Cell wall organisation > cutin and suberin > cuticular lipid formation > alkane-forming pathway > CER1-CER3 alkane-forming complex > electron supply module > electron shuttle hemoprotein (Cyt-b5)
Species: Salvia bowleyana
Database: MapMan bin assignment (PLAZA 5.0)
Identifier: 21.9.1.7.1.3.2
Parent bin: Cell wall organisation > cutin and suberin > cuticular lipid formation > alkane-forming pathway > CER1-CER3 alkane-forming complex > electron supply module

Genes assigned to this bin (5):
- SalBow3G1918
- SalBow4G0212
- SalBow3G3358
- SalBow5G3251
- SalBow2G0036
